Pathway: Mismatch repair - Endozoicomonas sp. SCSIO W0465
KEGG pathway enw03430
Organism: Endozoicomonas sp. SCSIO W0465 (Prokaryotes > Bacteria > other Gammaproteobacteria > Endozoicomonas)
Genes are placed on KEGG's reference pathway by orthology. The organism may not use every step.
Class: Genetic Information Processing > Replication and repair

Genes:
- mutS (MJO57_17515): DNA mismatch repair protein MutS [K03555]
- mutL (MJO57_02975): DNA mismatch repair endonuclease MutL [K03572]
- MJO57_19040: ATP-dependent helicase [K03657; EC 5.6.2.4]
- uvrD (MJO57_32110): DNA helicase II [K03657; EC 5.6.2.4]
- sbcB (MJO57_23085): exodeoxyribonuclease I [K01141; EC 3.1.11.1]
- xseA (MJO57_13180): exodeoxyribonuclease VII large subunit [K03601; EC 3.1.11.6]
- MJO57_05065: exodeoxyribonuclease VII small subunit [K03602; EC 3.1.11.6]
- recJ (MJO57_13315): single-stranded-DNA-specific exonuclease RecJ [K07462; EC 3.1.-.-]
- ssb (MJO57_00500): single-stranded DNA-binding protein [K03111]
- ssb (MJO57_01300): single-stranded DNA-binding protein [K03111]
- ssb (MJO57_07175): single-stranded DNA-binding protein [K03111]
- ssb (MJO57_07295): single-stranded DNA-binding protein [K03111]
- MJO57_21655: single-stranded DNA-binding protein [K03111]
- MJO57_28240: single-stranded DNA-binding protein [K03111]
- ssb (MJO57_28780): single-stranded DNA-binding protein [K03111]
- ssb (MJO57_31075): single-stranded DNA-binding protein [K03111]
- dnaE (MJO57_17775): DNA polymerase III subunit alpha [K02337; EC 2.7.7.7]
- dnaN (MJO57_00010): DNA polymerase III subunit beta [K02338; EC 2.7.7.7]
- dnaX (MJO57_18880): DNA polymerase III subunit gamma/tau [K02343; EC 2.7.7.7]
- holA (MJO57_06730): DNA polymerase III subunit delta [K02340; EC 2.7.7.7]
- MJO57_19710: DNA polymerase III subunit delta' [K02341; EC 2.7.7.7]
- dnaQ (MJO57_15750): DNA polymerase III subunit epsilon [K02342; EC 2.7.7.7]
- MJO57_16830: DNA polymerase III subunit chi [K02339; EC 2.7.7.7]
- MJO57_04215: hypothetical protein [K01972; EC 6.5.1.2]
- ligA (MJO57_10860): NAD-dependent DNA ligase LigA [K01972; EC 6.5.1.2]
